Organism: Vandammella animalimorsus. Proteins placed by automatic annotation (unreviewed entries).

Sub-pathway: N(2)-acetyl-L-ornithine from L-glutamate
Step 1 of 4: amino-acid N-acetyltransferase (EC 2.3.1.1). Genes: argA (CK625_11505, A0A2A2AF59)
  L-glutamate + acetyl-CoA = N-acetyl-L-glutamate + CoA + H(+) [RHEA:24292]
Step 1 of 4: amino-acid N-acetyltransferase (EC 2.3.1.1); glutamate N-acetyltransferase (EC 2.3.1.35). Genes: argJ (CK625_08985, A0A2A2AG72)
  L-glutamate + acetyl-CoA = N-acetyl-L-glutamate + CoA + H(+) [RHEA:24292]
  N(2)-acetyl-L-ornithine + L-glutamate = N-acetyl-L-glutamate + L-ornithine [RHEA:15349]
Step 2 of 4: acetylglutamate kinase (EC 2.7.2.8). Genes: argB (CK625_05015, A0A2A2AGE2)
  N-acetyl-L-glutamate + ATP = N-acetyl-L-glutamyl 5-phosphate + ADP [RHEA:14629]
Step 3 of 4: N-acetyl-gamma-glutamyl-phosphate reductase (EC 1.2.1.38). Genes: argC (CK625_05720, A0A2A2AGQ7)
  N-acetyl-L-glutamate 5-semialdehyde + phosphate + NADP(+) = N-acetyl-L-glutamyl 5-phosphate + NADPH + H(+) [RHEA:21588]
Step 4 of 4: acetylornithine transaminase (EC 2.6.1.11). Genes: argD (CK625_11395, A0A2A2AF68)
  N(2)-acetyl-L-ornithine + 2-oxoglutarate = N-acetyl-L-glutamate 5-semialdehyde + L-glutamate [RHEA:18049]

Sub-pathway: carbamoyl phosphate from bicarbonate
Step 1 of 1: carbamoyl-phosphate synthase (glutamine-hydrolyzing) (EC 6.3.5.5). Genes: carA (CK625_02275, A0A2A2AKS8)
  hydrogencarbonate + L-glutamine + 2 ATP + H2O = carbamoyl phosphate + L-glutamate + 2 ADP + phosphate + 2 H(+) [RHEA:18633]
  L-glutamine + H2O = L-glutamate + NH4(+) [RHEA:15889]
Step 1 of 1: carbamoyl-phosphate synthase (glutamine-hydrolyzing) (EC 6.3.5.5); carbamoyl-phosphate synthase (ammonia) (EC 6.3.4.16). Genes: carB (CK625_02285, A0A2A2AID0)
  hydrogencarbonate + L-glutamine + 2 ATP + H2O = carbamoyl phosphate + L-glutamate + 2 ADP + phosphate + 2 H(+) [RHEA:18633]
  hydrogencarbonate + NH4(+) + 2 ATP = carbamoyl phosphate + 2 ADP + phosphate + 2 H(+) [RHEA:18029]

Sub-pathway: L-arginine from L-ornithine and carbamoyl phosphate
Step 1 of 3: ornithine carbamoyltransferase (EC 2.1.3.3). Genes: argF (CK625_11390, A0A2A2A525), CK625_05985 (A0A2A2AJ04)
  carbamoyl phosphate + L-ornithine = L-citrulline + phosphate + H(+) [RHEA:19513]
Step 2 of 3: argininosuccinate synthase (EC 6.3.4.5). Genes: argG (CK625_12115, A0A2A2ADB4)
  L-citrulline + L-aspartate + ATP = 2-(N(omega)-L-arginino)succinate + AMP + diphosphate + H(+) [RHEA:10932]
Step 3 of 3: argininosuccinate lyase (EC 4.3.2.1). Genes: argH (CK625_11125, A0A2A2AFG4)
  2-(N(omega)-L-arginino)succinate = fumarate + L-arginine [RHEA:24020]

Pathway: L-arginine biosynthesis (amino-acid biosynthesis) in Vandammella animalimorsus.
